Sphingolipid metabolism - Bacillus sp. Y1
KEGG pathway bacq00600
Organism: Bacillus sp. Y1 (Prokaryotes > Bacteria > Bacilli > Bacillus)
The steps and any description are KEGG's general ones. This genome's genes are matched to them by orthology.
Class: Metabolism > Lipid metabolism

## Reactions
* Digalactosylceramide => Galactosylceramide. Digalactosylceramide + H2O <=> Galactosylceramide + D-Galactose (R04019, EC 3.2.1.22). Catalysed by alpha-galactosidase: DOE78_11885; alpha-galactosidase: DOE78_22495.
* Glucosylceramide => N-Acylsphingosine. Glucosylceramide + H2O <=> D-Glucose + N-Acylsphingosine (R01498, EC 3.2.1.45). Catalysed by glucosylceramidase: DOE78_22665.
* Lactosylceramide => Glucosylceramide. Lactosylceramide + H2O <=> Glucosylceramide + D-Galactose (R03355, EC 3.2.1.23). Catalysed by beta-galactosidase: DOE78_08895, DOE78_13940.
* alpha-D-Galactosyl-(1->4)-beta-D-galactosyl-(1->4)-beta-D-glucosyl-(1<->1)-ceramide => Lactosylceramide. alpha-D-Galactosyl-(1->4)-beta-D-galactosyl-(1->4)-beta-D-glucosyl-(1<->1)-ceramide + H2O <=> D-Galactose + Lactosylceramide (R03618, EC 3.2.1.22). Catalysed by alpha-galactosidase: DOE78_11885; alpha-galactosidase: DOE78_22495.
* D-Glucosylsphingosine => Sphingosine. D-Glucosylsphingosine + H2O <=> D-Glucose + Sphingosine (R13178, EC 3.2.1.45). Catalysed by glucosylceramidase: DOE78_22665.
